3',5'-cyclic AMP degradation in Sus scrofa

Class: Purine metabolism. Proteins placed by automatic annotation (unreviewed entries).

Sub-pathway: AMP from 3',5'-cyclic AMP
Step 1 of 1: 3',5'-cyclic-AMP phosphodiesterase (EC 3.1.4.53). Genes: A1YMU2, PDE4B (B3TNN3), PDE4C (F1S918), PDE4D (F1SKX3), PDE4A (F6Q4N0), PDE8B (A0A286ZWX2)
  3',5'-cyclic AMP + H2O = AMP + H(+) [RHEA:25277]

Not placed at a step:
Other members. Genes: PDE8A (F1RI93)
